Organism: Chlamydomonas reinhardtii
Source: MapMan bin assignment (PLAZA 5.0)

Apyrase (1):
CHLRE_03g184800v5

Adenine uptake transporter (2):
- CHLRE_06g260700v5 (uncharacterized protein)
- CHLRE_10g448450v5 (uncharacterized protein)

MapMan bin: Nucleotide metabolism > purines > extracellular ATP
Identifier: 6.1.6
Parent bin: Nucleotide metabolism > purines
Child terms with annotated genes: Nucleotide metabolism > purines > extracellular ATP > apyrase (APY) (1); Nucleotide metabolism > purines > extracellular ATP > adenine uptake transporter (AZG) (2)
